Cobalamine/B12 biosynthesis in Pelagerythrobacter marensis KCTC 22370

Genome GCF_001028625.1 (Alphaproteobacteria); 4 of 24 orthologous groups present.

- CysG, Uroporphyrinogen-III C-methyltransferase (COG0007; EC 2.1.1.107): AM2010_RS02280 (WP_047805696.1, 252 aa)
- CobT2, Cobalamin biosynthesis cobaltochelatase CobT subunit (COG4547; EC 6.6.1.2): AM2010_RS07540 (WP_047806549.1, 606 aa)
- PduO, Cob(II)alamin adenosyltransferase (COG2096; EC 2.5.1.17): AM2010_RS10235 (WP_047806975.1, 189 aa)
- CobY, GTP:adenosylcobinamide-phosphate guanylyltransferase (COG2266; EC 2.7.7.62): AM2010_RS12875 (WP_236699467.1, 264 aa)
Not found in this genome: CobF (COG2243), CobJ (COG1010), CobM (COG2875), CobK (COG2099), CobL (COG2241), CobL (COG2242), CobH (COG2082), CobB (COG1797), CobN (COG1429), BtuR (COG2109), CobQ (COG1492), CbiB (COG1270), CobU (COG2087), CobS (COG0368), CbiK (COG4822), SirB (COG2138), CbiG (COG2073), CbiD (COG1903), CobT (COG2038), CbiZ (COG1865)
